A KEGG organism pathway
Organism: Silene latifolia (white campion) (Eukaryotes > Plants > Eudicots > Pink family)
Genes are placed on KEGG's reference pathway by orthology. The organism may not use every step.
Only part of this genome's gene assignments is listed here.

Reaction sequence 1:
1. Pimeloyl-[acyl-carrier protein] => 8-Amino-7-oxononanoate. Pimeloyl-[acyl-carrier protein] + L-Alanine <=> 8-Amino-7-oxononanoate + Acyl-carrier protein + CO2 (R10124, EC 2.3.1.47). Catalysed by 8-amino-7-oxononanoate synthase: 141611049.
2. New starting compound: Pimeloyl-CoA => 8-Amino-7-oxononanoate. Pimeloyl-CoA + L-Alanine <=> 8-Amino-7-oxononanoate + CoA + CO2 (R03210, EC 2.3.1.47). Catalysed by 8-amino-7-oxononanoate synthase: 141611049.
3. 8-Amino-7-oxononanoate => 7,8-Diaminononanoate. S-Adenosyl-L-methionine + 8-Amino-7-oxononanoate <=> S-Adenosyl-4-methylthio-2-oxobutanoate + 7,8-Diaminononanoate (R03231, EC 2.6.1.62). Catalysed by bifunctional dethiobiotin synthetase / spermidine---8-amino-7-oxononanoate transaminase: 141597216.
4. 7,8-Diaminononanoate => Dethiobiotin. ATP + 7,8-Diaminononanoate + CO2 <=> ADP + Orthophosphate + Dethiobiotin (R03182, EC 6.3.3.3). Catalysed by bifunctional dethiobiotin synthetase / spermidine---8-amino-7-oxononanoate transaminase: 141597216.
5. Dethiobiotin => Biotin. Dethiobiotin + Sulfur donor + 2 S-Adenosyl-L-methionine + 2 e- + 2 H+ <=> Biotin + 2 L-Methionine + 2 5'-Deoxyadenosine (R01078, EC 2.8.1.6). Catalysed by biotin synthase: 141606321.

Reaction sequence 2 (genes listed for only part of it):
1. Malonyl-[acyl-carrier protein] => Malonyl-[acp] methyl ester. Reaction R09543.
2. Malonyl-[acp] methyl ester => 3-Ketoglutaryl-[acp] methyl ester. Malonyl-[acp] methyl ester + Malonyl-[acyl-carrier protein] <=> 3-Ketoglutaryl-[acp] methyl ester + CO2 + Acyl-carrier protein (R10115, EC 2.3.1.179). Catalysed by 3-oxoacyl-[acyl-carrier-protein] synthase II: 141592499.
3. 3-Ketoglutaryl-[acp] methyl ester => 3-Hydroxyglutaryl-[acp] methyl ester. 3-Ketoglutaryl-[acp] methyl ester + NADPH + H+ <=> 3-Hydroxyglutaryl-[acp] methyl ester + NADP+ (R10116, EC 1.1.1.100). Catalysed by 3-oxoacyl-[acyl-carrier protein] reductase: 141602294, 141633194, 141642240.
4. 3-Hydroxyglutaryl-[acp] methyl ester => Enoylglutaryl-[acp] methyl ester. 3-Hydroxyglutaryl-[acp] methyl ester <=> Enoylglutaryl-[acp] methyl ester + H2O (R10117, EC 4.2.1.59). Catalysed by 3-hydroxyacyl-[acyl-carrier-protein] dehydratase: 141599482.
5. Enoylglutaryl-[acp] methyl ester => Glutaryl-[acp] methyl ester. Enoylglutaryl-[acp] methyl ester + NADPH + H+ <=> Glutaryl-[acp] methyl ester + NADP+ (R10118, EC 1.3.1.10). Catalysed by enoyl-[acyl-carrier protein] reductase I: 141657882.
6. Glutaryl-[acp] methyl ester => 3-Ketopimeloyl-[acp] methyl ester. Glutaryl-[acp] methyl ester + Malonyl-[acyl-carrier protein] <=> 3-Ketopimeloyl-[acp] methyl ester + CO2 + Acyl-carrier protein (R10119, EC 2.3.1.179). Catalysed by 3-oxoacyl-[acyl-carrier-protein] synthase II: 141592499.
7. 3-Ketopimeloyl-[acp] methyl ester => 3-Hydroxypimeloyl-[acp] methyl ester. 3-Ketopimeloyl-[acp] methyl ester + NADPH + H+ <=> 3-Hydroxypimeloyl-[acp] methyl ester + NADP+ (R10120, EC 1.1.1.100). Catalysed by 3-oxoacyl-[acyl-carrier protein] reductase: 141602294, 141633194, 141642240.
8. 3-Hydroxypimeloyl-[acp] methyl ester => Enoylpimeloyl-[acp] methyl ester. 3-Hydroxypimeloyl-[acp] methyl ester <=> Enoylpimeloyl-[acp] methyl ester + H2O (R10121, EC 4.2.1.59). Catalysed by 3-hydroxyacyl-[acyl-carrier-protein] dehydratase: 141599482.
9. Enoylpimeloyl-[acp] methyl ester => Pimeloyl-[acyl-carrier protein] methyl ester. Enoylpimeloyl-[acp] methyl ester + NADPH + H+ <=> Pimeloyl-[acyl-carrier protein] methyl ester + NADP+ (R10122, EC 1.3.1.10). Catalysed by enoyl-[acyl-carrier protein] reductase I: 141657882.
10. Pimeloyl-[acyl-carrier protein] methyl ester => Pimeloyl-[acyl-carrier protein]. Reaction R09725.

Further reactions:
8-Amino-7-(carboxyamino)nonanoate => Dethiobiotin. 8-Amino-7-(carboxyamino)nonanoate + ATP <=> Dethiobiotin + ADP + Orthophosphate (R12934, EC 6.3.3.3). Catalysed by bifunctional dethiobiotin synthetase / spermidine---8-amino-7-oxononanoate transaminase: 141597216.
8-Amino-7-oxononanoate => 7,8-Diaminononanoate. Spermidine + 8-Amino-7-oxononanoate <=> N-(3-Aminopropyl)-4-aminobutanal + 7,8-Diaminononanoate (R13517, EC 2.6.1.127). Catalysed by bifunctional dethiobiotin synthetase / spermidine---8-amino-7-oxononanoate transaminase: 141597216.

The pathway described above: Biotin metabolism - Silene latifolia (white campion)
KEGG pathway slaf00780
Class: Metabolism > Metabolism of cofactors and vitamins

Modules complete in this genome:
Biotin biosynthesis, pimeloyl-ACP/CoA => biotin (M00123)
